Pathway: Pentose phosphate pathway - Yersinia aleksiciae
KEGG pathway yak00030
Organism: Yersinia aleksiciae (Prokaryotes > Bacteria > Enterobacteria > Yersinia)
Derived from the reference map by orthology, which does not show that the pathway is active here.
Class: Metabolism > Carbohydrate metabolism

[Pentose phosphate pathway, non-oxidative phase, fructose-6P => ribose-5P (module M00007, complete in this genome)]
1) D-Fructose 6-phosphate + D-Glyceraldehyde 3-phosphate <=> D-Erythrose 4-phosphate + D-Xylulose 5-phosphate (R01067, EC 2.2.1.1). Catalysed by transketolase: ACZ76_13300, ACZ76_13305, ACZ76_05220.
2) D-Erythrose 4-phosphate + D-Fructose 6-phosphate <=> Sedoheptulose 7-phosphate + D-Glyceraldehyde 3-phosphate. Sedoheptulose 7-phosphate + D-Glyceraldehyde 3-phosphate <=> D-Erythrose 4-phosphate + D-Fructose 6-phosphate (R08575, EC 2.2.1.2). Catalysed by transaldolase: ACZ76_12170.
3) Sedoheptulose 7-phosphate + D-Glyceraldehyde 3-phosphate <=> D-Ribose 5-phosphate + D-Xylulose 5-phosphate (R01641, EC 2.2.1.1). Catalysed by transketolase: ACZ76_13300, ACZ76_13305, ACZ76_05220.
4) D-Xylulose 5-phosphate <=> D-Ribulose 5-phosphate. D-Ribulose 5-phosphate <=> D-Xylulose 5-phosphate (R01529, EC 5.1.3.1). Catalysed by ribulose-phosphate 3-epimerase: ACZ76_08015.
5) D-Ribulose 5-phosphate <=> D-Ribose 5-phosphate. D-Ribose 5-phosphate <=> D-Ribulose 5-phosphate (R01056, EC 5.3.1.6). Catalysed by ribose 5-phosphate isomerase A: ACZ76_05170; ribose 5-phosphate isomerase B: ACZ76_12930.

[Pentose phosphate pathway (Pentose phosphate cycle) (module M00004, partly present)]
1) beta-D-Glucose 6-phosphate => D-Glucono-1,5-lactone 6-phosphate. Reaction R02736 or R10907. No gene is listed for this step.
2) D-Glucono-1,5-lactone 6-phosphate => 6-Phospho-D-gluconate. D-Glucono-1,5-lactone 6-phosphate + H2O <=> 6-Phospho-D-gluconate (R02035, EC 3.1.1.31). Catalysed by 6-phosphogluconolactonase: ACZ76_02570, ACZ76_06760.
3) 6-Phospho-D-gluconate => D-Ribulose 5-phosphate. 6-Phospho-D-gluconate + NADP+ <=> D-Ribulose 5-phosphate + CO2 + NADPH + H+ (R01528, EC 1.1.1.44). Catalysed by 6-phosphogluconate dehydrogenase: ACZ76_01875. Alternatively: 6-Phospho-D-gluconate + NAD+ <=> D-Ribulose 5-phosphate + CO2 + NADH + H+ (R10221, EC 1.1.1.343). Catalysed by 6-phosphogluconate dehydrogenase: ACZ76_01875.
4) D-Ribulose 5-phosphate <=> D-Xylulose 5-phosphate. Reaction R01529 (ACZ76_08015), as in step 4 of module M00007.
5) From the product of step 3: D-Ribulose 5-phosphate <=> D-Ribose 5-phosphate. Reaction R01056 (ACZ76_05170, ACZ76_12930), as in step 5 of module M00007.
6) D-Ribose 5-phosphate + D-Xylulose 5-phosphate <=> Sedoheptulose 7-phosphate + D-Glyceraldehyde 3-phosphate. Reaction R01641 (ACZ76_13300, ACZ76_13305, ACZ76_05220), as in step 3 of module M00007.
7) Sedoheptulose 7-phosphate + D-Glyceraldehyde 3-phosphate <=> D-Erythrose 4-phosphate + D-Fructose 6-phosphate. Reaction R08575 (ACZ76_12170), as in step 2 of module M00007.
8) D-Erythrose 4-phosphate + D-Xylulose 5-phosphate <=> D-Fructose 6-phosphate + D-Glyceraldehyde 3-phosphate. Reaction R01067 (ACZ76_13300, ACZ76_13305, ACZ76_05220), as in step 1 of module M00007.
9) D-Fructose 6-phosphate <=> alpha-D-Glucose 6-phosphate. alpha-D-Glucose 6-phosphate <=> D-Fructose 6-phosphate (R13199, EC 5.3.1.9). Catalysed by glucose-6-phosphate isomerase: pgi (ACZ76_07300); glucose-6-phosphate isomerase, archaeal: ACZ76_14475, ACZ76_14480.
10) alpha-D-Glucose 6-phosphate <=> beta-D-Glucose 6-phosphate (R02739, EC 5.3.1.9). Catalysed by glucose-6-phosphate isomerase: pgi; glucose-6-phosphate isomerase, archaeal: ACZ76_14475, ACZ76_14480.

[Formaldehyde assimilation, ribulose monophosphate pathway (module M00345, partly present)]
1) D-Ribulose 5-phosphate + Formaldehyde <=> D-arabino-Hex-3-ulose 6-phosphate. Reaction R05338. No gene is listed for this step.
2) D-arabino-Hex-3-ulose 6-phosphate <=> D-Fructose 6-phosphate. Reaction R05339. No gene is listed for this step.
3) D-Fructose 6-phosphate => D-Fructose 1,6-bisphosphate. ATP + D-Fructose 6-phosphate <=> ADP + D-Fructose 1,6-bisphosphate (R00756, EC 2.7.1.11). Catalysed by 6-phosphofructokinase 1: ACZ76_09630.
4) D-Fructose 1,6-bisphosphate <=> D-Glyceraldehyde 3-phosphate. D-Fructose 1,6-bisphosphate <=> Glycerone phosphate + D-Glyceraldehyde 3-phosphate (R01068, EC 4.1.2.13). Catalysed by fructose-bisphosphate aldolase, class II: ACZ76_05200.

[Further reactions]
6-Phospho-D-gluconate => 2-Dehydro-3-deoxy-6-phospho-D-gluconate. 6-Phospho-D-gluconate <=> 2-Dehydro-3-deoxy-6-phospho-D-gluconate + H2O (R02036, EC 4.2.1.12). Catalysed by phosphogluconate dehydratase: ACZ76_15615.
2-Dehydro-3-deoxy-D-gluconate => 2-Dehydro-3-deoxy-6-phospho-D-gluconate. ATP + 2-Dehydro-3-deoxy-D-gluconate <=> ADP + 2-Dehydro-3-deoxy-6-phospho-D-gluconate (R01541, EC 2.7.1.45). Catalysed by 2-dehydro-3-deoxygluconokinase: ACZ76_08480.
D-Fructose 1,6-bisphosphate => D-Fructose 6-phosphate. D-Fructose 1,6-bisphosphate + H2O <=> D-Fructose 6-phosphate + Orthophosphate (R00762, EC 3.1.3.11). Catalysed by fructose-1,6-bisphosphatase II: ACZ76_09735; fructose-1,6-bisphosphatase I: ACZ76_11340.
alpha-D-Glucose 6-phosphate <=> beta-D-Fructose 6-phosphate (R02740, EC 5.3.1.9). Catalysed by glucose-6-phosphate isomerase: pgi; glucose-6-phosphate isomerase, archaeal: ACZ76_14475, ACZ76_14480.
D-Gluconic acid => 6-Phospho-D-gluconate. ATP + D-Gluconic acid <=> ADP + 6-Phospho-D-gluconate (R01737, EC 2.7.1.12). Catalysed by gluconokinase: idnK (ACZ76_15585), idnK (ACZ76_08270).
D-Glucose => D-Glucono-1,5-lactone. D-Glucose + Quinone <=> D-Glucono-1,5-lactone + Hydroquinone (R00305, EC 1.1.5.9). Catalysed by glucose dehydrogenase: ACZ76_03680.
D-Ribose <=> D-Ribose 5-phosphate. ATP + D-Ribose <=> ADP + D-Ribose 5-phosphate (R01051, EC 2.7.1.15). Catalysed by ribokinase: ACZ76_09095.
alpha-D-Ribose 1-phosphate <=> D-Ribose 5-phosphate (R01057, EC 5.4.2.2, 5.4.2.7). Catalysed by phosphoglucomutase: ACZ76_15115; phosphopentomutase: ACZ76_14145, ACZ76_12035.
2-Deoxy-D-ribose 1-phosphate <=> 2-Deoxy-D-ribose 5-phosphate (R02749, EC 5.4.2.7). Catalysed by phosphopentomutase: ACZ76_14145, ACZ76_12035.
2-Deoxy-D-ribose 5-phosphate <=> D-Glyceraldehyde 3-phosphate. 2-Deoxy-D-ribose 5-phosphate <=> D-Glyceraldehyde 3-phosphate + Acetaldehyde (R01066, EC 4.1.2.4). Catalysed by deoxyribose-phosphate aldolase: ACZ76_12025, ACZ76_16250.
Deoxyribose <=> 2-Deoxy-D-ribose 5-phosphate. 2-Deoxy-D-ribose 5-phosphate + ADP <=> Deoxyribose + ATP (R02750, EC 2.7.1.15). Catalysed by ribokinase: ACZ76_09095.
D-Ribose 1,5-bisphosphate => 5-Phospho-alpha-D-ribose 1-diphosphate. D-Ribose 1,5-bisphosphate + ATP <=> 5-Phospho-alpha-D-ribose 1-diphosphate + ADP (R06836, EC 2.7.4.23). Catalysed by ribose 1,5-bisphosphokinase: ACZ76_11620.
2-Amino-2-deoxy-D-gluconate => D-Glucosaminate-6-phosphate. 2-Amino-2-deoxy-D-gluconate + Protein N(pi)-phospho-L-histidine <=> D-Glucosaminate-6-phosphate + Protein histidine (R10407, EC 2.7.1.203). Catalysed by D-glucosaminate PTS system EIID component: ACZ76_14485.

[Other genes on the map]
ACZ76_08575: bifunctional glyoxylate/hydroxypyruvate reductase

[Modules complete in this genome]
Pentose phosphate pathway, non-oxidative phase, fructose-6P => ribose-5P (M00007)
